L-homocysteine biosynthesis in Sulfurifustis variabilis

Class: Amino-acid biosynthesis. Proteins placed by automatic annotation (unreviewed entries).

Sub-pathway: L-homocysteine from S-adenosyl-L-homocysteine
Step 1 of 1: adenosylhomocysteinase (EC 3.13.2.1). Genes: ahcY (SVA_0008, A0A1B4V9V0)
  S-adenosyl-L-homocysteine + H2O = L-homocysteine + adenosine [RHEA:21708]
